Organism: Beta vulgaris subsp. vulgaris
Source: MapMan bin assignment (MapMan store resource 534)

Genes assigned to this bin (4):
bv3_053770_kkpk, bv6_135060_sszc, bv6_150570_hsih, bv9_215020_hpmh

MapMan bin: RNA biosynthesis > transcriptional regulation > transcription factor (CAMTA)
Identifier: 15.5.26
Parent bin: RNA biosynthesis > transcriptional regulation
